Organism: Hoylesella buccalis FDAARGOS 1588, genome GCF_020735565.1 (Bacteroidota); 2 of 6 orthologous groups of one pathway present.

- GdhA, Glutamate dehydrogenase (COG0334; EC 1.4.1.2;EC 1.4.1.4): LK429_RS06455 (WP_227206272.1, 445 aa)
- GltD, NADPH-dependent glutamate synthase small chain (COG0493; EC 1.4.1.13): LK429_RS11485 (WP_004348786.1, 783 aa)
Not found in this genome: GlnA (COG0174), GltB1 (COG0067), GltB2 (COG0069), GltB3 (COG0070)

Pathway or system: Glutamine biosynthesis.
